IMP biosynthesis via salvage pathway in Escherichia coli O83:H1 str. NRG 857C

Class: Purine metabolism. Proteins placed by automatic annotation (unreviewed entries).

Sub-pathway: IMP from hypoxanthine
Step 1 of 1: hypoxanthine phosphoribosyltransferase (EC 2.4.2.8). Genes: NRG857_00650 (A0A0H3EF16)
  GMP + diphosphate = guanine + 5-phospho-alpha-D-ribose 1-diphosphate [RHEA:25424]
  IMP + diphosphate = hypoxanthine + 5-phospho-alpha-D-ribose 1-diphosphate [RHEA:17973]

Sub-pathway: IMP from inosine
Step 1 of 1: inosine kinase (EC 2.7.1.73). Genes: gsk (NRG857_02260, A0A0H3EG02)
  inosine + ATP = IMP + ADP + H(+) [RHEA:21140]
  guanosine + ATP = GMP + ADP + H(+) [RHEA:27710]
